Organism: Arabidopsis thaliana
Source: MapMan bin assignment (PLAZA 5.0)

Genes assigned to this bin (3):
- AT4G26870 (Class II aminoacyl-tRNA and biotin synthetases superfamily protein)
- AT4G31180 (Class II aminoacyl-tRNA and biotin synthetases superfamily protein)
- AT4G33760 (tRNA synthetase class II (D, K and N) family protein)

MapMan bin: Protein biosynthesis > aminoacyl-tRNA synthetase activities > aspartate-tRNA ligase
Identifier: 17.2.4
Parent bin: Protein biosynthesis > aminoacyl-tRNA synthetase activities
